Organism: Sulfuriferula plumbiphila. Proteins placed by automatic annotation (unreviewed entries).

Sub-pathway: glutaryl-CoA from L-lysine
Step 6 of 6: dihydrolipoyllysine-residue succinyltransferase (EC 2.3.1.61). Genes: sucB (TPL01_05120, A0A512L4J6)
  N(6)-[(R)-dihydrolipoyl]-L-lysyl-[protein] + succinyl-CoA = N(6)-[(R)-S(8)-succinyldihydrolipoyl]-L-lysyl-[protein] + CoA [RHEA:15213]

Pathway: L-lysine degradation via saccharopine pathway (amino-acid degradation) in Sulfuriferula plumbiphila.
